MapMan bin: Phytohormone action > signalling peptides > CRP (cysteine-rich-peptide) category > EC1-peptide activity > EC1-precursor polypeptide
Species: Brassica napus
Database: MapMan bin assignment (PLAZA 5.0)
Identifier: 11.10.2.5.1
Parent bin: Phytohormone action > signalling peptides > CRP (cysteine-rich-peptide) category > EC1-peptide activity

Genes assigned to this bin (11):
A02p20870, A04p16390, A07p28370, A09p08800, A09p57960, C01p00450, C02p32800, C06p31810, C07p63220, C08p41170, C09p10070
